Pantothenate and CoA biosynthesis - Stenotrophomonas sp. KCTC 12332
KEGG pathway stek00770
Organism: Stenotrophomonas sp. KCTC 12332 (Prokaryotes > Bacteria > other Gammaproteobacteria > Stenotrophomonas)
Genes are placed on KEGG's reference pathway by orthology. The organism may not use every step.
Class: Metabolism > Metabolism of cofactors and vitamins

[Pantothenate biosynthesis, valine/L-aspartate => pantothenate (module M00119, complete in this genome)]
1. L-Valine <=> 3-Methyl-2-oxobutanoic acid. L-Valine + 2-Oxoglutarate <=> 3-Methyl-2-oxobutanoic acid + L-Glutamate (R01214, EC 2.6.1.42). Catalysed by branched-chain amino acid aminotransferase: AXG53_13730.
2. 3-Methyl-2-oxobutanoic acid => 2-Dehydropantoate. 5,10-Methylenetetrahydrofolate + 3-Methyl-2-oxobutanoic acid + H2O <=> Tetrahydrofolate + 2-Dehydropantoate (R01226, EC 2.1.2.11). Catalysed by 3-methyl-2-oxobutanoate hydroxymethyltransferase: panB (AXG53_10155).
3. 2-Dehydropantoate <=> (R)-Pantoate. (R)-Pantoate + NADP+ <=> 2-Dehydropantoate + NADPH + H+ (R02472, EC 1.1.1.169). Catalysed by 2-dehydropantoate 2-reductase: AXG53_18910.
4. New starting compound: L-Aspartate => beta-Alanine. L-Aspartate <=> beta-Alanine + CO2 (R00489, EC 4.1.1.11). Catalysed by aspartate 1-decarboxylase: AXG53_10145.
5. (R)-Pantoate + beta-Alanine => Pantothenate. ATP + (R)-Pantoate + beta-Alanine <=> AMP + Diphosphate + Pantothenate (R02473, EC 6.3.2.1). Catalysed by pantoate--beta-alanine ligase: AXG53_10150.

[Coenzyme A biosynthesis, pantothenate => CoA (module M00120, complete in this genome)]
1. Pantothenate => D-4'-Phosphopantothenate. ATP + Pantothenate <=> ADP + D-4'-Phosphopantothenate (R03018, EC 2.7.1.33). Catalysed by type III pantothenate kinase: AXG53_16545.
2. D-4'-Phosphopantothenate => (R)-4'-Phosphopantothenoyl-L-cysteine. CTP + D-4'-Phosphopantothenate + L-Cysteine <=> CMP + Diphosphate + (R)-4'-Phosphopantothenoyl-L-cysteine (R04231, EC 6.3.2.5). Catalysed by phosphopantothenoylcysteine decarboxylase / phosphopantothenate---cysteine ligase: AXG53_07915.
3. (R)-4'-Phosphopantothenoyl-L-cysteine => Pantetheine 4'-phosphate. (R)-4'-Phosphopantothenoyl-L-cysteine <=> Pantetheine 4'-phosphate + CO2 (R03269, EC 4.1.1.36). Catalysed by phosphopantothenoylcysteine decarboxylase / phosphopantothenate---cysteine ligase: AXG53_07915.
4. Pantetheine 4'-phosphate <=> Dephospho-CoA. ATP + Pantetheine 4'-phosphate <=> Diphosphate + Dephospho-CoA (R03035, EC 2.7.7.3). Catalysed by pantetheine-phosphate adenylyltransferase: AXG53_01880.
5. Dephospho-CoA => CoA. ATP + Dephospho-CoA <=> ADP + CoA (R00130, EC 2.7.1.24). Catalysed by dephospho-CoA kinase: AXG53_04890.

[Further reactions]
Pantetheine 4'-phosphate <=> Dephospho-CoA. Dephospho-CoA + H2O <=> Pantetheine 4'-phosphate + AMP (R03036, EC 3.6.1.9). Catalysed by nucleoside triphosphate diphosphatase: AXG53_04425.
CoA + Apo-[acyl-carrier protein] => Acyl-carrier protein + Adenosine 3',5'-bisphosphate. CoA + Apo-[acyl-carrier protein] <=> Adenosine 3',5'-bisphosphate + Acyl-carrier protein (R01625, EC 2.7.8.-). Catalysed by 4'-phosphopantetheinyl transferase: AXG53_17205.
Pyruvate => (S)-2-Acetolactate. (S)-2-Acetolactate + CO2 <=> 2 Pyruvate (R00226, EC 2.2.1.6). Catalysed by acetolactate synthase I/II/III large subunit: AXG53_05565; acetolactate synthase II small subunit: AXG53_05570.
(S)-2-Acetolactate => (R)-2,3-Dihydroxy-3-methylbutanoate. (R)-2,3-Dihydroxy-3-methylbutanoate + NADP+ <=> (S)-2-Acetolactate + NADPH + H+ (R04439, EC 1.1.1.86). Catalysed by ketol-acid reductoisomerase: AXG53_05560.
(R)-2,3-Dihydroxy-3-methylbutanoate => 3-Methyl-2-oxobutanoic acid. (R)-2,3-Dihydroxy-3-methylbutanoate <=> 3-Methyl-2-oxobutanoic acid + H2O (R04441, EC 4.2.1.9). Catalysed by dihydroxy-acid dehydratase: AXG53_19080.
Pantetheine => Pantetheine 4'-phosphate. ATP + Pantetheine <=> ADP + Pantetheine 4'-phosphate (R02971, EC 2.7.1.33). Catalysed by type III pantothenate kinase: AXG53_16545.
N-((R)-Pantothenoyl)-L-cysteine => (R)-4'-Phosphopantothenoyl-L-cysteine. ATP + N-((R)-Pantothenoyl)-L-cysteine <=> ADP + (R)-4'-Phosphopantothenoyl-L-cysteine (R04391, EC 2.7.1.33). Catalysed by type III pantothenate kinase: AXG53_16545.

[Modules complete in this genome]
Valine/isoleucine biosynthesis, pyruvate => valine / 2-oxobutanoate => isoleucine (M00019)
Pantothenate biosynthesis, valine/L-aspartate => pantothenate (M00119)
Coenzyme A biosynthesis, pantothenate => CoA (M00120)
